OPUNC08G03280 targets
Oryza punctata, PlantRegMap

Method: promoter scan with the factor's binding motif, no further support

Genes with the motif in their promoter (539):
EPlOPUG00000001010, OPUNC11G15990, OPUNC06G24540, OPUNC06G15040, OPUNC03G02400, OPUNC06G24610, OPUNC06G14890, OPUNC06G04120, OPUNC06G15050, OPUNC02G06760, OPUNC08G06960, OPUNC07G22530, EPlOPUG00000002740, OPUNC12G04500, OPUNC10G06950, OPUNC01G21250, OPUNC10G01100, OPUNC01G08180, OPUNC02G01490, OPUNC04G06810, OPUNC07G20700, OPUNC02G27100, OPUNC10G11450, OPUNC05G03660, OPUNC08G02270,
OPUNC05G15490, OPUNC01G06450, OPUNC04G22250, OPUNC07G07860, OPUNC03G28960, OPUNC07G19780, OPUNC10G13410, OPUNC12G06930, OPUNC02G28400, EPlOPUG00000003800, OPUNC05G22320, OPUNC01G31690, OPUNC02G05810, EPlOPUG00000004696, OPUNC03G01900, OPUNC03G04310, OPUNC08G18670, OPUNC01G00310, OPUNC04G06870, OPUNC06G11390, OPUNC03G14140, OPUNC07G02780, OPUNC10G07660, GATB, OPUNC01G01370,
OPUNC08G19910, OPUNC05G16910, OPUNC07G14810, OPUNC02G22190, OPUNC01G30880, OPUNC09G09170, OPUNC03G10120, OPUNC12G04880, EPlOPUG00000003973, OPUNC05G12650, OPUNC09G12430, EPlOPUG00000000210, OPUNC03G09230, OPUNC07G19830, EPlOPUG00000003434, OPUNC11G19470, OPUNC01G39000, OPUNC06G17640, OPUNC08G06180, EPlOPUG00000001998, OPUNC01G17340, OPUNC02G20580, OPUNC09G03680, OPUNC05G19060, OPUNC03G31490,
OPUNC11G19250, OPUNC05G15580, OPUNC11G19720, EPlOPUG00000002721, OPUNC02G01570, OPUNC12G11040, OPUNC01G44030, OPUNC03G15080, OPUNC07G23100, OPUNC02G25700, OPUNC03G00970, EPlOPUG00000003224, EPlOPUG00000003632, OPUNC02G29610, OPUNC10G04530, OPUNC02G02140, OPUNC08G19950, EPlOPUG00000001780, OPUNC03G29530, OPUNC09G16770, OPUNC08G14580, OPUNC10G05460, OPUNC05G23190, OPUNC05G23100, OPUNC10G11790,
OPUNC09G02190, OPUNC07G16510, OPUNC03G29600, OPUNC07G12640, OPUNC12G15670, OPUNC01G39210, EPlOPUG00000003974, OPUNC05G11770, OPUNC05G15060, OPUNC01G33540, OPUNC01G00210, OPUNC01G29770, OPUNC07G12550, OPUNC09G05950, EPlOPUG00000003305, OPUNC06G10280, EPlOPUG00000002868, OPUNC03G21840, OPUNC04G06630, OPUNC05G03730, OPUNC08G15490, OPUNC03G22480, EPlOPUG00000000265, OPUNC07G10830, EPlOPUG00000001154,
OPUNC03G01170, EPlOPUG00000003205, OPUNC02G29430, OPUNC03G34450, OPUNC10G14040, OPUNC07G10940, EPlOPUG00000005203, OPUNC02G01760, OPUNC06G12520, EPlOPUG00000003946, OPUNC07G06100, OPUNC07G18270, OPUNC06G17430, OPUNC03G01800, OPUNC01G13570, OPUNC01G37580, EPlOPUG00000000255, OPUNC02G15400, OPUNC09G01150, OPUNC07G02140, OPUNC08G05470, OPUNC02G17050, OPUNC10G11750, OPUNC09G10650, OPUNC11G12730,
OPUNC03G35430, OPUNC08G21800, OPUNC05G03940, OPUNC03G06270, OPUNC05G19430, OPUNC08G13560, OPUNC01G17690, OPUNC01G22830, OPUNC07G16270, OPUNC01G03270, OPUNC07G13360, OPUNC03G30870, EPlOPUG00000001457, OPUNC10G09750, OPUNC01G24910, OPUNC01G38770, EPlOPUG00000003798, OPUNC05G03710, OPUNC05G00770, OPUNC04G03790, OPUNC01G43300, OPUNC04G11800, OPUNC01G23970, EPlOPUG00000003304, OPUNC02G30660,
OPUNC01G02910, OPUNC01G22340, OPUNC11G19630, OPUNC01G14970, OPUNC07G25670, OPUNC10G17360, OPUNC07G03120, OPUNC01G07310, OPUNC08G15250, EPlOPUG00000004557, OPUNC11G10470, OPUNC10G05370, EPlOPUG00000004120, OPUNC04G09020, OPUNC04G16110, OPUNC11G19050, OPUNC03G10000, OPUNC01G40660, OPUNC01G09430, EPlOPUG00000002781, OPUNC06G24170, OPUNC01G30080, OPUNC01G40140, EPlOPUG00000002807, OPUNC03G24060,
OPUNC05G00270, EPlOPUG00000002808, EPlOPUG00000002311, OPUNC03G33750, EPlOPUG00000002144, EPlOPUG00000003525, EPlOPUG00000003891, OPUNC12G00370, OPUNC11G12640, EPlOPUG00000000768, EPlOPUG00000000844, OPUNC12G11030, OPUNC03G23950, OPUNC12G16920, OPUNC12G01770, OPUNC11G04570, OPUNC10G04770, OPUNC05G00800, OPUNC10G01750, OPUNC09G12300, OPUNC03G29580, OPUNC03G24240, OPUNC04G14090, EPlOPUG00000001109, OPUNC10G13470,
OPUNC04G16150, OPUNC11G14020, OPUNC01G34370, EPlOPUG00000000634, OPUNC07G18860, OPUNC01G06430, OPUNC10G05580, OPUNC02G16070, OPUNC08G05150, OPUNC05G16360, OPUNC01G44100, OPUNC01G25440, OPUNC01G15420, TOP6B, OPUNC01G21110, OPUNC02G21120, OPUNC02G19370, OPUNC08G16460, OPUNC01G37630, OPUNC10G04070, OPUNC01G16740, OPUNC07G04990, OPUNC10G08620, EPlOPUG00000001391, OPUNC06G13210,
OPUNC10G17160, OPUNC02G24100, EPlOPUG00000003433, EPlOPUG00000002839, OPUNC08G20030, OPUNC05G08420, OPUNC05G02820, OPUNC07G14150, OPUNC03G12550, OPUNC01G06340, OPUNC08G13930, OPUNC06G19510, OPUNC08G17990, OPUNC09G08450, OPUNC03G16220, OPUNC07G14120, EPlOPUG00000003511, EPlOPUG00000001267, OPUNC01G00150, EPlOPUG00000000647, EPlOPUG00000000736, OPUNC11G03780, OPUNC02G22050, OPUNC12G05640, OPUNC09G05780,
EPlOPUG00000005118, EPlOPUG00000002088, OPUNC02G22320, OPUNC11G04590, OPUNC02G27530, OPUNC01G36490, OPUNC02G16340, OPUNC08G18780, EPlOPUG00000002316, OPUNC05G00880, OPUNC04G24070, OPUNC08G09470, OPUNC04G16540, OPUNC02G27330, OPUNC09G04540, OPUNC03G20810, OPUNC10G07500, OPUNC08G05000, OPUNC10G08120, EPlOPUG00000002840, OPUNC08G13920, OPUNC02G26030, OPUNC07G16810, OPUNC04G10670, OPUNC03G02080,
OPUNC02G16300, OPUNC01G34930, OPUNC11G20160, OPUNC09G00140, EPlOPUG00000000042, OPUNC03G26560, OPUNC09G18390, OPUNC02G23280, OPUNC01G44240, OPUNC02G22300, OPUNC06G15740, OPUNC02G30750, OPUNC12G15640, OPUNC06G22770, OPUNC10G13420, OPUNC03G35210, OPUNC02G10060, OPUNC12G06530, OPUNC03G23910, EPlOPUG00000004489, OPUNC01G02470, OPUNC08G22050, OPUNC08G06860, OPUNC08G13550, OPUNC01G34970,
EPlOPUG00000004392, EPlOPUG00000000741, OPUNC12G16240, OPUNC05G08590, OPUNC11G09150, EPlOPUG00000003247, OPUNC01G26920, OPUNC11G11730, EPlOPUG00000004378, OPUNC05G03350, EPlOPUG00000003156, OPUNC12G09030, OPUNC03G09880, EPlOPUG00000002399, OPUNC07G24840, OPUNC12G13240, OPUNC06G09350, EPlOPUG00000002348, EPlOPUG00000001572, OPUNC09G14640, EPlOPUG00000002697, OPUNC12G05750, OPUNC05G08130, OPUNC02G07310, EPlOPUG00000000732,
OPUNC03G35250, OPUNC01G24110, OPUNC05G13050, OPUNC02G11590, OPUNC10G09740, OPUNC01G24350, OPUNC10G15130, OPUNC07G09580, EPlOPUG00000004379, EPlOPUG00000004291, OPUNC02G02680, EPlOPUG00000001346, OPUNC06G09360, OPUNC08G11290, OPUNC01G39630, OPUNC03G16770, OPUNC11G06580, OPUNC01G06320, OPUNC09G12790, EPlOPUG00000000468, OPUNC05G09550, OPUNC08G12130, OPUNC12G03200, OPUNC10G16320, OPUNC05G22100,
EPlOPUG00000000212, OPUNC01G44410, OPUNC12G15630, OPUNC07G13440, OPUNC04G14000, OPUNC01G00050, OPUNC03G26290, OPUNC03G17990, EPlOPUG00000003678, EPlOPUG00000001292, OPUNC11G15420, EPlOPUG00000001423, EPlOPUG00000004748, EPlOPUG00000004368, OPUNC07G19410, OPUNC02G34510, OPUNC03G31850, OPUNC03G05430, OPUNC01G33530, OPUNC04G22870, OPUNC11G06360, EPlOPUG00000004834, EPlOPUG00000004449, OPUNC06G17820, OPUNC01G24340,
OPUNC07G19760, OPUNC03G35310, OPUNC12G00810, EPlOPUG00000003658, OPUNC06G09280, OPUNC05G04480, OPUNC07G21280, OPUNC03G32330, OPUNC05G03830, OPUNC03G28300, OPUNC01G04970, OPUNC03G12210, OPUNC02G19610, OPUNC08G08460, OPUNC05G16040, EPlOPUG00000004749, OPUNC04G15760, OPUNC04G25700, OPUNC07G19800, EPlOPUG00000004267, OPUNC09G16420, OPUNC01G02700, EPlOPUG00000004089, EPlOPUG00000002795, OPUNC01G04130,
OPUNC04G21720, OPUNC08G08830, EPlOPUG00000000861, OPUNC04G02780, OPUNC12G13950, OPUNC02G04610, LSM8, OPUNC03G31290, OPUNC01G37190, OPUNC06G02820, OPUNC09G15070, OPUNC01G23310, OPUNC02G19070, OPUNC06G15360, OPUNC09G07270, OPUNC02G20650, OPUNC09G02990, OPUNC01G03700, OPUNC07G03870, EPlOPUG00000002523, OPUNC02G14980, EPlOPUG00000000559, OPUNC01G08550, OPUNC02G22180, OPUNC03G18110,
OPUNC08G17590, OPUNC11G17300, OPUNC04G13970, OPUNC06G08740, OPUNC12G16750, OPUNC11G15040, OPUNC11G02670, OPUNC04G25840, EPlOPUG00000000864, EPlOPUG00000002393, EPlOPUG00000000622, OPUNC02G05660, OPUNC08G20100, EPlOPUG00000004928, OPUNC06G00510, OPUNC02G07300, EPlOPUG00000000954, OPUNC03G35400, OPUNC01G11520, EPlOPUG00000002230, OPUNC01G08090, OPUNC11G10430, OPUNC09G03660, OPUNC10G09270, OPUNC07G04790,
OPUNC03G28050, OPUNC07G01650, EPlOPUG00000003207, OPUNC11G05560, EPlOPUG00000004812, OPUNC03G17040, EPlOPUG00000004953, OPUNC05G01310, OPUNC09G07810, OPUNC06G19920, OPUNC04G07680, EPlOPUG00000002744, OPUNC10G11200, EPlOPUG00000000075, EPlOPUG00000001190, OPUNC12G17580, EPlOPUG00000002300, EPlOPUG00000002074, OPUNC10G09470, OPUNC12G18600, OPUNC07G04530, OPUNC10G09800, OPUNC10G05730, OPUNC08G14590, OPUNC07G25380,
OPUNC10G15760, EPlOPUG00000003064, OPUNC12G16010, OPUNC08G07290, EPlOPUG00000002501, OPUNC10G06240, OPUNC01G03260, OPUNC08G02200, OPUNC02G09330, OPUNC08G00490, OPUNC11G02210, OPUNC03G01980, EPlOPUG00000003383, OPUNC05G07070, OPUNC01G03540, OPUNC08G11580, OPUNC10G07780, OPUNC08G01570, OPUNC09G14770, OPUNC02G07420, OPUNC02G06570, EPlOPUG00000003288, OPUNC07G12590, OPUNC01G22080, OPUNC09G13520,
OPUNC12G06410, OPUNC05G19900, OPUNC07G13760, OPUNC08G02520, OPUNC06G21770, EPlOPUG00000001293, OPUNC07G03290, OPUNC11G03870, EPlOPUG00000000772, EPlOPUG00000003243, OPUNC07G15320, OPUNC03G37360, OPUNC06G20190, OPUNC05G00050
